One subsystem of EMBL GEMs Erwinia mallotivora BT MARDI, a genome-scale metabolic model of Erwinia mallotivora BT MARDI: 14 reactions and 26 genes.
The model file names no subsystems; reactions are grouped by the subsystem or pathway that their identifiers have in BiGG, VMH, KEGG or MetaCyc, so a group may be only a fragment of its pathway.

1. Aspartate kinase, EC 2.7.2.4
   L-Aspartate + ATP <=> 4-Phospho-L-aspartate + ADP  (cytosol)
   Genes: WP_034935045.1 or WP_034935283.1 or WP_034936455.1

2. Aspartate-semialdehyde dehydrogenase, EC 1.2.1.11
   L-Aspartate 4-semialdehyde + Nicotinamide adenine dinucleotide phosphate + Phosphate <=> 4-Phospho-L-aspartate + H+ + Nicotinamide adenine dinucleotide phosphate - reduced  (cytosol)
   Genes: WP_034934249.1 or OCH36_RS02175 [WP_034938176_1]

3. L-allo-threonine dehydrogenase, EC 1.1.1.381
   L-Allo-threonine + Nicotinamide adenine dinucleotide phosphate <=> L-2-Amino-3-oxobutanoate + H+ + Nicotinamide adenine dinucleotide phosphate - reduced  (cytosol)
   Genes: WP_034935938.1 or WP_034941454.1

4. Homoserine dehydrogenase (NADPH), EC 1.1.1.3
   L-Homoserine + Nicotinamide adenine dinucleotide phosphate <=> L-Aspartate 4-semialdehyde + H+ + Nicotinamide adenine dinucleotide phosphate - reduced  (cytosol)
   Genes: WP_034935283.1 or WP_034936455.1

5. Dihydrodipicolinate synthase
   L-Aspartate 4-semialdehyde + Pyruvate => 2,3-Dihydrodipicolinate + H+ + 2 H2O  (cytosol)
   Genes: WP_034936284.1 or WP_034937196.1 or dapA [WP_034938310_1] or WP_034940338.1

6. Dihydrodipicolinate reductase (NADPH), EC 1.3.1.26
   2,3-Dihydrodipicolinate + H+ + Nicotinamide adenine dinucleotide phosphate - reduced => Nicotinamide adenine dinucleotide phosphate + 2,3,4,5-Tetrahydrodipicolinate  (cytosol)
   Genes: WP_034936427.1

7. Tetrahydrodipicolinate succinylase, EC 2.3.1.117
   H2O + Succinyl-CoA + 2,3,4,5-Tetrahydrodipicolinate => Coenzyme A + N-Succinyl-2-L-amino-6-oxoheptanedioate  (cytosol)
   Genes: dapD [WP_034937278_1]

8. Succinyldiaminopimelate transaminase, EC 2.6.1.17
   2-Oxoglutarate + N-Succinyl-LL-2,6-diaminoheptanedioate <=> L-Glutamate + N-Succinyl-2-L-amino-6-oxoheptanedioate  (cytosol)
   Genes: WP_034934868.1 or OCH36_RS05210 [WP_034936278_1] or WP_034940436.1

9. Homoserine kinase, EC 2.7.1.39
   ATP + L-Homoserine => ADP + H+ + O-Phospho-L-homoserine  (cytosol)
   Genes: WP_034936454.1

10. Threonine synthase, EC 4.2.3.1
   H2O + O-Phospho-L-homoserine => Phosphate + L-Threonine  (cytosol)
   Genes: WP_034936452.1

11. Succinyl-diaminopimelate desuccinylase, EC 3.5.1.18
   H2O + N-Succinyl-LL-2,6-diaminoheptanedioate => LL-2,6-Diaminoheptanedioate + Succinate  (cytosol)
   Genes: OCH36_RS16680 [WP_034934327_1] or WP_034934978.1 or dapE [WP_034938301_1]

12. Diaminopimelate epimerase, EC 5.1.1.7
   LL-2,6-Diaminoheptanedioate <=> Meso-2,6-Diaminoheptanedioate  (cytosol)
   Genes: dapF [WP_034938918_1]

13. Diaminopimelate decarboxylase, EC 4.1.1.20
   Meso-2,6-Diaminoheptanedioate + H+ => CO2 + L-Lysine  (cytosol)
   Genes: WP_034938603.1 or WP_034940793.1 or WP_084276220.1

14. Lysine decarboxylase, EC 4.1.1.18
   H+ + L-Lysine => 1,5-Diaminopentane + CO2  (cytosol)
   Genes: WP_034937322.1

Subsystem: Threonine and Lysine Metabolism